Organism: Pseudoclavibacter terrae. Proteins placed by automatic annotation (unreviewed entries).

Other members. Genes: mvk (F8O03_16295, A0A7J5AYD7), F8O03_16305 (A0A7J5B0P4)

Pathway: isopentenyl diphosphate biosynthesis via mevalonate pathway (isoprenoid biosynthesis) in Pseudoclavibacter terrae.
